Organism: Ephemerocybe angulata. Proteins placed by automatic annotation (unreviewed entries).

Sub-pathway: L-glutamate from L-proline
Step 2 of 2: L-glutamate gamma-semialdehyde dehydrogenase (EC 1.2.1.88). Genes: D9611_002810 (A0A8H5C2V4), DFP72DRAFT_1001612 (A0A8H6IAF1)
  L-glutamate 5-semialdehyde + NAD(+) + H2O = L-glutamate + NADH + 2 H(+) [RHEA:30235]

Pathway: L-proline degradation into L-glutamate (amino-acid degradation) in Ephemerocybe angulata.
